Organism: Tatumella ptyseos ATCC 33301. Proteins placed by automatic annotation (unreviewed entries).

Member: dTDP-4-dehydrorhamnose 3,5-epimerase (EC 5.1.3.13). Genes: rfbC (GTPT_3205, A0A085JA72)
  dTDP-4-dehydro-6-deoxy-alpha-D-glucose = dTDP-4-dehydro-beta-L-rhamnose [RHEA:16969]
Member: dTDP-4-dehydrorhamnose reductase (EC 1.1.1.133). Genes: rfbD (GTPT_3202, A0A085JA69)
  dTDP-beta-L-rhamnose + NADP(+) = dTDP-4-dehydro-beta-L-rhamnose + NADPH + H(+) [RHEA:21796]

Pathway: dTDP-L-rhamnose biosynthesis (carbohydrate biosynthesis) in Tatumella ptyseos ATCC 33301.
